Ubiquinone biosynthesis in Ignicoccus hospitalis KIN4I

Genome GCF_000017945.1 (Crenarchaeota); 3 of 9 orthologous groups present.

- UbiA, 4-hydroxybenzoate polyprenyltransferase (COG0382; EC 2.5.1.39): IGNI_RS02155 (WP_052569918.1, 303 aa)
  an all-trans-polyprenyl diphosphate + 4-hydroxybenzoate = a 4-hydroxy-3-(all-trans-polyprenyl)benzoate + diphosphate
- UbiD, 3-polyprenyl-4-hydroxybenzoate decarboxylase catalytic subunit (COG0043; EC 4.1.1.98): IGNI_RS02860 (WP_011998585.1, 412 aa), IGNI_RS02970 (WP_148202226.1, 478 aa)
  a 4-hydroxy-3-(all-trans-polyprenyl)benzoate + H(+) = a 2-(all-trans-polyprenyl)phenol + CO2
- UbiX, 3-polyprenyl-4-hydroxybenzoate decarboxylase partner subunit (COG0163; EC 2.5.1.129): IGNI_RS02005 (WP_011998423.1, 197 aa)
  dimethylallyl phosphate + FMNH2 = prenylated FMNH2 + phosphate
Not found in this genome: UbiC (COG3161), UbiH (COG0654), AarF (COG0661), UbiG (COG2227), COQ7 (COG2941), COQ4 (COG5031)
